Organism: Triticum dicoccoides
Source: MapMan bin assignment (PLAZA 5.0)

Genes assigned to this bin (2):
- LOC119356934 (double-strand break repair protein MRE11)
- LOC119366179 (double-strand break repair protein MRE11-like)

MapMan bin: Cell cycle organisation > mitosis and meiosis > meiotic recombination > meiotic double strand break processing > MRE11-RAD50-NBS1 (MRN) complex > component MRE11
Identifier: 13.3.5.3.1.1
Parent bin: Cell cycle organisation > mitosis and meiosis > meiotic recombination > meiotic double strand break processing > MRE11-RAD50-NBS1 (MRN) complex
